Organism: Oryza barthii
Source: PlantRegMap
Method: promoter scan with the factor's binding motif, no further support

Genes with the motif in their promoter (677):
EPlOBAG00000000251 EPlOBAG00000000521 EPlOBAG00000000527 EPlOBAG00000000842 EPlOBAG00000000862 EPlOBAG00000001872 EPlOBAG00000002367 EPlOBAG00000002399 EPlOBAG00000002407 EPlOBAG00000002410 EPlOBAG00000002510 EPlOBAG00000002514 EPlOBAG00000002570 EPlOBAG00000002704 EPlOBAG00000002778 MENG MLO OBART01G00040 OBART01G00100 OBART01G00390 OBART01G01650 OBART01G01940 OBART01G03940 OBART01G03960 OBART01G04570
OBART01G05070 OBART01G05730 OBART01G05810 OBART01G06040 OBART01G06100 OBART01G06490 OBART01G06650 OBART01G07050 OBART01G07340 OBART01G09060 OBART01G09140 OBART01G09200 OBART01G09250 OBART01G11880 OBART01G12410 OBART01G12670 OBART01G13850 OBART01G14040 OBART01G16180 OBART01G16210 OBART01G16330 OBART01G16410 OBART01G16680 OBART01G17680 OBART01G17750
OBART01G17800 OBART01G18350 OBART01G18720 OBART01G18790 OBART01G19140 OBART01G19520 OBART01G20220 OBART01G20790 OBART01G21490 OBART01G22310 OBART01G22390 OBART01G22770 OBART01G23690 OBART01G23840 OBART01G24100 OBART01G24620 OBART01G25720 OBART01G26270 OBART01G26440 OBART01G26890 OBART01G27210 OBART01G28280 OBART01G29000 OBART01G29190 OBART01G29450
OBART01G30210 OBART01G31660 OBART01G31870 OBART01G31950 OBART01G32260 OBART01G32630 OBART01G32730 OBART01G34680 OBART01G34740 OBART01G35590 OBART01G36020 OBART01G36220 OBART01G36340 OBART01G37210 OBART01G37500 OBART01G37540 OBART01G39140 OBART01G39710 OBART01G39910 OBART01G40450 OBART01G40760 OBART01G40770 OBART01G41050 OBART01G41800 OBART01G42690
OBART01G43260 OBART01G43320 OBART01G43960 OBART01G43970 OBART01G44050 OBART01G44080 OBART01G44230 OBART01G45150 OBART01G45670 OBART01G45680 OBART02G00580 OBART02G00750 OBART02G00830 OBART02G01130 OBART02G01720 OBART02G02390 OBART02G02760 OBART02G03100 OBART02G03280 OBART02G03660 OBART02G03940 OBART02G03970 OBART02G03990 OBART02G04030 OBART02G04040
OBART02G05580 OBART02G05920 OBART02G06360 OBART02G07030 OBART02G07460 OBART02G08160 OBART02G08850 OBART02G09060 OBART02G12730 OBART02G13130 OBART02G13170 OBART02G13270 OBART02G13490 OBART02G13600 OBART02G14120 OBART02G14150 OBART02G14230 OBART02G16630 OBART02G16650 OBART02G17450 OBART02G18620 OBART02G18940 OBART02G19410 OBART02G20050 OBART02G20170
OBART02G21930 OBART02G23000 OBART02G23770 OBART02G24890 OBART02G25360 OBART02G25820 OBART02G25940 OBART02G26460 OBART02G27480 OBART02G27750 OBART02G27790 OBART02G28780 OBART02G28960 OBART02G28970 OBART02G29670 OBART02G29680 OBART02G30360 OBART02G31530 OBART02G32430 OBART02G33310 OBART02G34290 OBART02G34700 OBART02G34720 OBART02G35060 OBART02G35430
OBART02G35710 OBART02G35800 OBART02G36660 OBART02G37990 OBART02G38410 OBART03G00270 OBART03G02970 OBART03G03110 OBART03G03240 OBART03G03250 OBART03G03630 OBART03G03660 OBART03G03990 OBART03G04000 OBART03G05130 OBART03G05320 OBART03G05730 OBART03G05890 OBART03G06650 OBART03G07090 OBART03G07280 OBART03G07920 OBART03G07950 OBART03G08080 OBART03G08910
OBART03G09170 OBART03G11780 OBART03G12110 OBART03G14220 OBART03G14520 OBART03G14970 OBART03G15570 OBART03G16750 OBART03G17160 OBART03G18300 OBART03G18450 OBART03G19340 OBART03G19570 OBART03G19660 OBART03G19810 OBART03G19830 OBART03G20450 OBART03G20610 OBART03G20980 OBART03G21100 OBART03G21660 OBART03G23030 OBART03G23220 OBART03G23990 OBART03G24830
OBART03G25460 OBART03G25530 OBART03G28320 OBART03G28650 OBART03G29470 OBART03G30410 OBART03G30670 OBART03G30740 OBART03G30850 OBART03G32210 OBART03G32370 OBART03G32480 OBART03G33210 OBART03G33790 OBART03G33980 OBART03G33990 OBART03G35700 OBART03G36070 OBART03G37020 OBART03G37620 OBART03G38060 OBART03G38470 OBART03G38570 OBART03G38860 OBART03G38920
OBART03G39360 OBART03G39680 OBART03G40420 OBART03G40430 OBART03G40830 OBART03G40860 OBART03G41300 OBART03G41590 OBART03G41610 OBART03G41660 OBART03G41890 OBART03G41900 OBART04G03650 OBART04G04240 OBART04G04330 OBART04G04500 OBART04G04510 OBART04G04930 OBART04G05160 OBART04G05780 OBART04G06440 OBART04G06880 OBART04G07960 OBART04G08420 OBART04G08510
OBART04G08870 OBART04G09330 OBART04G10150 OBART04G10220 OBART04G10300 OBART04G10420 OBART04G11280 OBART04G11810 OBART04G12180 OBART04G12480 OBART04G13060 OBART04G13260 OBART04G13390 OBART04G13610 OBART04G14480 OBART04G15390 OBART04G15800 OBART04G15810 OBART04G16330 OBART04G16480 OBART04G16530 OBART04G16940 OBART04G17160 OBART04G17170 OBART04G17650
OBART04G18100 OBART04G18440 OBART04G18640 OBART04G18780 OBART04G18790 OBART04G18870 OBART04G20080 OBART04G20360 OBART04G20850 OBART04G20930 OBART04G21160 OBART04G22580 OBART04G22670 OBART04G23970 OBART04G24760 OBART04G25130 OBART04G25420 OBART04G25800 OBART04G26210 OBART04G27740 OBART04G28100 OBART04G28490 OBART04G29000 OBART04G29050 OBART04G29060
OBART04G29620 OBART04G30390 OBART04G30630 OBART05G01260 OBART05G01580 OBART05G01850 OBART05G02320 OBART05G02930 OBART05G03400 OBART05G03500 OBART05G03850 OBART05G05170 OBART05G06630 OBART05G08090 OBART05G08710 OBART05G09550 OBART05G09880 OBART05G11380 OBART05G11900 OBART05G11950 OBART05G13190 OBART05G13330 OBART05G16150 OBART05G16240 OBART05G16790
OBART05G16850 OBART05G16960 OBART05G17380 OBART05G17890 OBART05G18500 OBART05G18800 OBART05G18960 OBART05G20530 OBART05G20770 OBART05G21310 OBART05G21620 OBART05G21940 OBART05G22310 OBART05G23110 OBART05G23310 OBART05G23630 OBART05G23940 OBART05G25160 OBART05G25170 OBART05G25180 OBART05G26170 OBART05G27000 OBART05G27810 OBART05G27950 OBART06G00720
OBART06G02770 OBART06G03050 OBART06G03880 OBART06G03890 OBART06G04000 OBART06G04840 OBART06G04990 OBART06G05040 OBART06G05070 OBART06G05290 OBART06G05450 OBART06G06050 OBART06G06180 OBART06G06360 OBART06G06850 OBART06G07500 OBART06G08440 OBART06G11550 OBART06G12920 OBART06G13450 OBART06G13750 OBART06G13950 OBART06G15020 OBART06G15030 OBART06G15040
OBART06G15440 OBART06G15820 OBART06G16360 OBART06G17530 OBART06G17880 OBART06G18200 OBART06G18560 OBART06G18570 OBART06G18890 OBART06G19660 OBART06G19720 OBART06G20050 OBART06G20210 OBART06G20740 OBART06G20990 OBART06G22840 OBART06G22910 OBART06G23790 OBART06G23870 OBART06G24110 OBART06G24250 OBART06G24520 OBART06G24970 OBART06G25360 OBART06G25600
OBART06G25670 OBART06G25710 OBART06G25960 OBART06G26510 OBART06G27030 OBART06G27040 OBART06G27840 OBART07G00040 OBART07G02790 OBART07G03240 OBART07G03370 OBART07G03450 OBART07G03710 OBART07G04060 OBART07G04760 OBART07G05950 OBART07G06650 OBART07G06660 OBART07G08180 OBART07G11540 OBART07G12160 OBART07G12440 OBART07G12450 OBART07G12510 OBART07G12730
OBART07G12820 OBART07G12830 OBART07G12860 OBART07G13650 OBART07G13890 OBART07G14770 OBART07G15350 OBART07G15660 OBART07G16100 OBART07G16730 OBART07G17030 OBART07G17720 OBART07G18380 OBART07G18540 OBART07G18830 OBART07G19350 OBART07G19670 OBART07G19710 OBART07G20360 OBART07G20500 OBART07G20720 OBART07G20900 OBART07G21480 OBART07G21950 OBART07G22220
OBART07G22360 OBART07G22660 OBART07G22840 OBART07G22960 OBART07G23050 OBART07G23750 OBART07G26470 OBART08G00160 OBART08G00560 OBART08G00600 OBART08G02500 OBART08G03370 OBART08G03880 OBART08G05020 OBART08G06620 OBART08G06960 OBART08G07250 OBART08G07480 OBART08G09640 OBART08G11370 OBART08G12620 OBART08G13280 OBART08G13600 OBART08G13960 OBART08G14640
OBART08G15000 OBART08G15820 OBART08G15860 OBART08G15870 OBART08G15920 OBART08G16080 OBART08G16460 OBART08G16840 OBART08G17280 OBART08G17320 OBART08G17600 OBART08G20070 OBART08G20300 OBART08G21160 OBART08G21220 OBART08G21250 OBART08G21450 OBART08G21480 OBART08G21650 OBART08G22230 OBART08G22240 OBART08G22560 OBART08G22720 OBART08G23120 OBART08G23280
OBART09G00050 OBART09G01330 OBART09G02870 OBART09G03040 OBART09G04700 OBART09G04850 OBART09G04970 OBART09G05310 OBART09G05630 OBART09G06540 OBART09G07350 OBART09G08130 OBART09G08210 OBART09G08390 OBART09G08430 OBART09G09740 OBART09G10070 OBART09G10950 OBART09G11280 OBART09G11440 OBART09G11920 OBART09G12480 OBART09G12770 OBART09G13260 OBART09G14140
OBART09G14370 OBART09G15260 OBART09G15370 OBART09G15650 OBART09G15760 OBART09G17200 OBART09G17470 OBART09G18270 OBART09G18960 OBART10G00130 OBART10G00700 OBART10G00870 OBART10G01290 OBART10G01380 OBART10G02550 OBART10G02940 OBART10G03260 OBART10G03440 OBART10G03650 OBART10G03820 OBART10G04070 OBART10G05300 OBART10G06990 OBART10G07000 OBART10G08760
OBART10G08770 OBART10G09240 OBART10G09300 OBART10G09390 OBART10G09870 OBART10G11080 OBART10G11130 OBART10G12520 OBART10G13120 OBART10G13390 OBART10G13440 OBART10G14470 OBART10G14580 OBART10G14660 OBART10G15280 OBART10G15290 OBART10G15660 OBART10G15960 OBART10G15970 OBART10G15980 OBART10G15990 OBART10G16040 OBART10G16090 OBART10G17260 OBART10G17370
OBART10G17690 OBART10G18530 OBART10G18540 OBART10G18840 OBART10G19510 OBART11G00490 OBART11G00910 OBART11G03050 OBART11G03740 OBART11G03880 OBART11G04350 OBART11G04540 OBART11G05200 OBART11G05630 OBART11G06010 OBART11G06230 OBART11G06240 OBART11G06510 OBART11G06520 OBART11G06570 OBART11G07750 OBART11G09300 OBART11G10030 OBART11G10210 OBART11G11220
OBART11G11300 OBART11G11590 OBART11G11760 OBART11G13310 OBART11G13520 OBART11G13630 OBART11G14950 OBART11G15110 OBART11G15620 OBART11G15990 OBART11G18070 OBART11G18340 OBART11G18880 OBART11G20080 OBART11G21790 OBART11G22430 OBART11G22460 OBART11G22740 OBART11G22880 OBART11G23030 OBART12G00300 OBART12G02190 OBART12G02670 OBART12G03430 OBART12G04450
OBART12G04570 OBART12G05530 OBART12G06140 OBART12G06430 OBART12G06550 OBART12G06680 OBART12G06970 OBART12G07250 OBART12G08880 OBART12G09710 OBART12G10010 OBART12G10110 OBART12G11680 OBART12G12010 OBART12G13270 OBART12G13280 OBART12G14610 OBART12G14760 OBART12G15270 OBART12G15940 OBART12G17690 OBART12G17740 OBART12G17750 OBART12G17880 OBART12G18420
OBART12G19600 OBART12G20030

Regulon: OBART03G10450 targets
